Glycolysis in Clostridium combesii

Class: Carbohydrate degradation. Proteins placed by automatic annotation (unreviewed entries).

Sub-pathway: D-glyceraldehyde 3-phosphate and glycerone phosphate from D-glucose
Step 2 of 4: glucose-6-phosphate isomerase (EC 5.3.1.9). Genes: pgi (CS538_08900, A0A2G7HHQ8)
  alpha-D-glucose 6-phosphate = beta-D-fructose 6-phosphate [RHEA:11816]
Step 3 of 4: 6-phosphofructokinase (EC 2.7.1.11). Genes: pfkA (CS538_09455, A0A2G7HJ60)
  beta-D-fructose 6-phosphate + ATP = beta-D-fructose 1,6-bisphosphate + ADP + H(+) [RHEA:16109]

Sub-pathway: D-glyceraldehyde 3-phosphate from glycerone phosphate
Step 1 of 1: triose-phosphate isomerase (EC 5.3.1.1). Genes: tpiA (CS538_08760, A0A2G7HHZ6)
  D-glyceraldehyde 3-phosphate = dihydroxyacetone phosphate [RHEA:18585]

Sub-pathway: pyruvate from D-glyceraldehyde 3-phosphate
Step 2 of 5: phosphoglycerate kinase (EC 2.7.2.3). Genes: pgk (CS538_08765, A0A2G7HHU8)
  (2R)-3-phosphoglycerate + ATP = (2R)-3-phospho-glyceroyl phosphate + ADP [RHEA:14801]
Step 3 of 5: phosphoglycerate mutase (2,3-diphosphoglycerate-dependent) (EC 5.4.2.11); phosphoglycerate mutase (2,3-diphosphoglycerate-independent) (EC 5.4.2.12). Genes: gpmI (CS538_08755, A0A2G7HHU4)
  (2R)-2-phosphoglycerate = (2R)-3-phosphoglycerate [RHEA:15901]
Step 4 of 5: phosphopyruvate hydratase (EC 4.2.1.11). Genes: eno (CS538_08750, A0A2G7HK20)
  (2R)-2-phosphoglycerate = phosphoenolpyruvate + H2O [RHEA:10164]
Step 5 of 5: pyruvate kinase (EC 2.7.1.40). Genes: pyk (CS538_09450, A0A2G7HGW9)
  pyruvate + ATP = phosphoenolpyruvate + ADP + H(+) [RHEA:18157]
